A KEGG organism pathway
Organism: Miniopterus natalensis (Natal long-fingered bat) (Eukaryotes > Animals > Mammals > Chiroptera)
Projected from a reference pathway through KEGG orthologs, so not all of it need apply to this organism.

## Reaction sequence 1 (genes listed for only part of it)
(1) D-Glucose 1-phosphate => UDP-glucose. UTP + D-Glucose 1-phosphate <=> Diphosphate + UDP-glucose (R00289, EC 2.7.7.9). Catalysed by UTP--glucose-1-phosphate uridylyltransferase: UGP2 (107545967).
(2) UDP-glucose => Amylose. UDP-glucose + Amylose <=> UDP + Amylose (R00292, EC 2.4.1.11). Catalysed by glycogen synthase: GYS2 (107525344), GYS1 (107531899); glycogenin: GYG2 (107542468), GYG1 (107543814).
(3) From the substrate of step 1: D-Glucose 1-phosphate => ADP-glucose. Reaction R00948. No gene is listed for this step.
(4) ADP-glucose => Amylose. Reaction R02421. No gene is listed for this step.
(5) Amylose <=> Starch (R02110, EC 2.4.1.18). Catalysed by 1,4-alpha-glucan branching enzyme: GBE1 (107528591).

## Reaction sequence 2
(1) Starch => D-Glucose 1-phosphate. Starch + Orthophosphate <=> Amylose + D-Glucose 1-phosphate (R02111, EC 2.4.1.1). Catalysed by glycogen phosphorylase: PYGL (107525862), PYGB (107541883), PYGM (107542787); glycogen debranching enzyme: AGL (107530672).
(2) D-Glucose 1-phosphate <=> D-Glucose 6-phosphate (R08639, EC 5.4.2.2). Catalysed by phosphoglucomutase: PGM1 (107533643).

## Further reactions
- D-Glucose => D-Glucose 6-phosphate. ATP + D-Glucose <=> ADP + D-Glucose 6-phosphate (R00299, EC 2.7.1.1, 2.7.1.2). Catalysed by hexokinase: HK3 (107525054), HK1 (107526031), HKDC1 (107526078), HK2 (107529247); glucokinase: GCK (107542054).
- D-Glucose 6-phosphate => D-Glucose. D-Glucose 6-phosphate + H2O <=> D-Glucose + Orthophosphate (R00303, EC 3.1.3.9). Catalysed by glucose-6-phosphatase: G6PC2 (107523967), G6PC3 (107528898).
- alpha,alpha-Trehalose => D-Glucose. alpha,alpha-Trehalose + H2O <=> 2 D-Glucose (R00010, EC 3.2.1.28). Catalysed by alpha,alpha-trehalase: TREH (107530773).
- D-Glucose 6-phosphate <=> D-Fructose 6-phosphate (R00771, EC 5.3.1.9). Catalysed by glucose-6-phosphate isomerase: GPI (107543381).
- D-Glucose 1-phosphate => alpha-D-Glucose 1,6-bisphosphate. 3-Phospho-D-glyceroyl phosphate + D-Glucose 1-phosphate <=> 3-Phospho-D-glycerate + alpha-D-Glucose 1,6-bisphosphate (R01660, EC 2.7.1.106). Catalysed by glucose-1,6-bisphosphate synthase: PGM2L1 (107533674).
- Cellobiose => D-Glucose. Cellobiose + H2O <=> 2 D-Glucose (R00306, EC 3.2.1.21). Catalysed by beta-glucosidase: 107541224.
- Cellodextrin => Cellobiose + D-Glucose. Cellodextrin + (n-2) H2O <=> (n-2) D-Glucose + Cellobiose (R02887, EC 3.2.1.21). Catalysed by beta-glucosidase: 107541224.
- Starch => D-Glucose. Starch + H2O <=> D-Glucose + Starch (R01790, EC 3.2.1.3). Catalysed by maltase-glucoamylase: MGAM2 (107531078), MGAM (107531085).
- Starch <=> Dextrin + Maltose (R02112, EC 3.2.1.1). Catalysed by alpha-amylase: AMY2B (107537180).
- Maltose => D-Glucose. Maltose + H2O <=> 2 D-Glucose (R00028, EC 3.2.1.20). Catalysed by maltase-glucoamylase: MGAM2, MGAM; lysosomal alpha-glucosidase: GAA (107532060); neutral alpha-glucosidase C: GANC (107536557).
- Dextrin => D-Glucose. Dextrin + H2O <=> D-Glucose + Dextrin (R01791, EC 3.2.1.10, 3.2.1.3). Catalysed by sucrase-isomaltase: SI (107539283); maltase-glucoamylase: MGAM2, MGAM.
- Maltodextrin => Maltose. Maltodextrin + H2O <=> Maltose (R11262, EC 3.2.1.1). Catalysed by alpha-amylase: AMY2B.
- UDP-glucose => D-Glucose 1-phosphate. UDP-glucose + H2O <=> UMP + D-Glucose 1-phosphate (R00287, EC 3.6.1.9). Catalysed by ectonucleotide pyrophosphatase/phosphodiesterase family member 1/3: ENPP1 (107530933), ENPP3 (107530963).
- Sucrose => D-Glucose + D-Fructose. Sucrose + H2O <=> D-Fructose + D-Glucose (R00801, EC 3.2.1.10, 3.2.1.20, 3.2.1.48). Catalysed by sucrase-isomaltase: SI; maltase-glucoamylase: MGAM2, MGAM; lysosomal alpha-glucosidase: GAA; neutral alpha-glucosidase C: GANC.
- D-Fructose => D-Fructose 6-phosphate. ATP + D-Fructose <=> ADP + D-Fructose 6-phosphate (R00760, EC 2.7.1.1). Catalysed by hexokinase: HK3, HK1, HKDC1, HK2.
- Isomaltose => D-Glucose. Isomaltose + H2O <=> alpha-D-Glucose + D-Glucose (R01718, EC 3.2.1.10). Catalysed by sucrase-isomaltase: SI.
- beta-D-Glucoside => D-Glucose. beta-D-Glucoside + H2O <=> D-Glucose + ROH (R03527, EC 3.2.1.21). Catalysed by beta-glucosidase: 107541224.

## Other genes on the map
- PGM2 (107532100): phosphoglucomutase-2 [K15779; EC 5.4.2.2, 5.4.2.7]

Name of this pathway: Starch and sucrose metabolism - Miniopterus natalensis (Natal long-fingered bat)
KEGG pathway mna00500
Class: Metabolism > Carbohydrate metabolism

## Modules complete in this genome
- Glycogen degradation, glycogen => glucose-6P (M00855)
- Glycogen biosynthesis, glucose-1P => glycogen/starch (M00854)
